Organism: Triticum spelta subsp. spelta

Inferred computationally, by protein orthology, from the curated rice pathway; names of forms and residue numbers follow that pathway's proteins.

Steps in order:

(1) ATP phosphoribosyltransferase
Inputs: PRPP + ATP
Outputs: phosphoribosyl-ATP + PPi
Compartment: plastid stroma
Catalysed by: Homologues of ATP phosphoribosyltransferase (LOC_OS03G04169.1), ATP phosphoribosyltransferase activity (EC 2.4.2.17)
Where:
  PRPP = 5-O-phosphono-alpha-D-ribofuranosyl diphosphate
  phosphoribosyl-ATP = 1-(5-phospho-D-ribosyl)-ATP
  Homologues of ATP phosphoribosyltransferase (LOC_OS03G04169.1) = any of TraesTSP4B01G351800, TraesTSP4D01G347700, TraesTSP5A01G530200
Next: step 2

(2) Phosphoribosyl-ATP pyrophosphatase
Inputs: phosphoribosyl-ATP + H2O
Outputs: PPi + phosphoribosyl-AMP
Compartment: plastid stroma
Catalysed by: Homologues of phosphoribosyl-ATP pyrophosphohydrolase (LOC_OS01G16940.1), phosphoribosyl-ATP diphosphatase activity (EC 3.6.1.31)
Where:
  phosphoribosyl-AMP = 1-(5-phospho-beta-D-ribosyl)-5'-AMP
  Homologues of phosphoribosyl-ATP pyrophosphohydrolase (LOC_OS01G16940.1) = any of TraesTSP3D01G213400, TraesTSP3B01G244000, TraesTSP3A01G210400
Next: step 3

(3) Phosphoribosyl-AMP cyclohydrolase
Inputs: phosphoribosyl-AMP + H2O
Outputs: phosphoribosylformiminoAICAR-phosphate
Compartment: plastid stroma
Catalysed by: Homologues of phosphoribosyl-ATP pyrophosphohydrolase (LOC_OS01G16940.1), phosphoribosyl-AMP cyclohydrolase activity (EC 3.5.4.19)
Where:
  phosphoribosylformiminoAICAR-phosphate = 1-(5-phospho-beta-D-ribosyl)-5-[(5-phospho-beta-D-ribosylamino)methylideneamino]imidazole-4-carboxamide
Next: step 4

(4) N-(5'-phospho-D-ribosylformimino)-5-amino-1-(5''-phosphoribosyl)-4- imidazole carboxamide isomerase
Inputs: phosphoribosylformiminoAICAR-phosphate
Outputs: phosphoribulosylformimino-AICAR-P
Compartment: plastid stroma
Catalysed by: Homologues of 1-(5-phosphoribosyl)-5-((5-phosphoribosylamino)methylideneamino)imidazole-4-carboxamide isomerase (LOC_OS05G33260.1), 1-(5-phosphoribosyl)-5-[(5-phosphoribosylamino)methylideneamino]imidazole-4-carboxamide isomerase activity (EC 5.3.1.16)
Where:
  phosphoribulosylformimino-AICAR-P = 5-[(5-phospho-1-deoxy-D-ribulos-1-ylimino)methylamino]-1-(5-phospho-beta-D-ribosyl)imidazole-4-carboxamide
  Homologues of 1-(5-phosphoribosyl)-5-((5-phosphoribosylamino)methylideneamino)imidazole-4-carboxamide isomerase (LOC_OS05G33260.1) = any of TraesTSP1A01G275600, TraesTSP1D01G276000, TraesTSP1B01G278000
Next: step 5

(5) Imidazoleglycerol phosphate synthase
Inputs: phosphoribulosylformimino-AICAR-P + L-Gln
Outputs: D-erythro-imidazole-glycerol-phosphate + L-Glu + AICAR
Compartment: plastid stroma
Catalysed by: Homologues of 1-(5-phosphoribosyl)-5-((5-phosphoribosylamino)methylideneamino)imidazole-4-carboxamide isomerase (LOC_OS05G33260.1), pentosyltransferase activity (EC 2.4.2)
Where:
  L-Gln = L-glutamine zwitterion
  D-erythro-imidazole-glycerol-phosphate = D-erythro-1-(imidazol-4-yl)glycerol 3-phosphate
  L-Glu = L-glutamate(1-)
  AICAR = 5-amino-1-(5-phospho-D-ribosyl)imidazole-4-carboxamide(2-)
Next: step 6

(6) Imidazoleglycerol-phosphate dehydratase
Inputs: D-erythro-imidazole-glycerol-phosphate
Outputs: imidazole acetol-phosphate + H2O
Compartment: plastid stroma
Catalysed by: Homologues of imidazoleglycerol-phosphate dehydratase (LOC_OS04G52710.1), imidazoleglycerol-phosphate dehydratase activity (EC 4.2.1.19)
Where:
  imidazole acetol-phosphate = 3-(imidazol-4-yl)-2-oxopropyl dihydrogen phosphate
  Homologues of imidazoleglycerol-phosphate dehydratase (LOC_OS04G52710.1) = any of TraesTSP2A01G493200, TraesTSP2B01G522300, TraesTSP2D01G500200
Next: step 7

(7) Histidinol-phosphate aminotransferase
Inputs: imidazole acetol-phosphate + L-Glu
Outputs: L-histidinol-phosphate + 2OG
Compartment: plastid stroma
Catalysed by: Homologues of histidinol-phosphate transferase (LOC_OS02G47940.1), L-histidinol-phosphate:2-oxoglutarate transaminase activity (EC 2.6.1.9)
Where:
  2OG = 2-oxoglutarate(2-)
  Homologues of histidinol-phosphate transferase (LOC_OS02G47940.1) = any of TraesTSP6D01G270300, TraesTSP6B01G324600, TraesTSP6A01G256100
Next: step 8

(8) Histidinol-phosphatase
Inputs: L-histidinol-phosphate + H2O
Outputs: L-histidinol + Pi
Compartment: plastid stroma
Catalysed by: Homologues of inositol-phosphate phosphatase (LOC_OS07G09330.1), histidinol-phosphatase activity (EC 3.1.3.15)
Where:
  Homologues of inositol-phosphate phosphatase (LOC_OS07G09330.1) = any of TraesTSP3B01G234200, TraesTSP3A01G197000, TraesTSP3D01G204200
Next: step 9

(9) Histidinol dehydrogenase
Inputs: L-histidinol + NAD+
Outputs: NADH + L-histidinal
Compartment: plastid stroma
Catalysed by: Homologues of histidinol dehydrogenase (LOC_OS01G13190.1), histidinol dehydrogenase activity (EC 1.1.1.23)
Where:
  Homologues of histidinol dehydrogenase (LOC_OS01G13190.1) = any of TraesTSP2D01G319200, TraesTSP2B01G339900, TraesTSP2A01G316100
Next: step 10

(10) Histidinol dehydrogenase
Inputs: NAD+ [plastid stroma] + H2O [plastid stroma] + L-histidinal [plastid stroma]
Outputs: L-His [cytosol] + NADH [plastid stroma]
Catalysed by: Homologues of histidinol dehydrogenase (LOC_OS01G13190.1) [plastid stroma], histidinol dehydrogenase activity (EC 1.1.1.23)
Where:
  L-His = L-histidine zwitterion

Members (21): TraesTSP1A01G275600, TraesTSP1B01G278000, TraesTSP1D01G276000, TraesTSP2A01G316100, TraesTSP2A01G493200, TraesTSP2B01G339900, TraesTSP2B01G522300, TraesTSP2D01G319200, TraesTSP2D01G500200, TraesTSP3A01G197000, TraesTSP3A01G210400, TraesTSP3B01G234200, TraesTSP3B01G244000, TraesTSP3D01G204200, TraesTSP3D01G213400, TraesTSP4B01G351800, TraesTSP4D01G347700, TraesTSP5A01G530200, TraesTSP6A01G256100, TraesTSP6B01G324600, TraesTSP6D01G270300

Name of the pathway: Histidine biosynthesis I
Plant Reactome R-TSP-1119509; GO: L-histidine biosynthetic process (GO:0000105)

Parent pathway: Amino acid biosynthesis